Thiamine diphosphate biosynthesis in Vreelandella maris

Class: Cofactor biosynthesis. Proteins placed by automatic annotation (unreviewed entries).

Sub-pathway: 4-methyl-5-(2-phosphoethyl)-thiazole from 5-(2-hydroxyethyl)-4-methylthiazole
Step 1 of 1: hydroxyethylthiazole kinase (EC 2.7.1.50). Genes: thiM (HUO07_09525, A0A7Y6RCM2)
  5-(2-hydroxyethyl)-4-methylthiazole + ATP = 4-methyl-5-(2-phosphooxyethyl)-thiazole + ADP + H(+) [RHEA:24212]

Sub-pathway: thiamine phosphate from 4-amino-2-methyl-5-diphosphomethylpyrimidine and 4-methyl-5-(2-phosphoethyl)-thiazole
Step 1 of 1: thiamine phosphate synthase (EC 2.5.1.3). Genes: thiE (HUO07_09530, A0A7Y6V902)
  2-(2-carboxy-4-methylthiazol-5-yl)ethyl phosphate + 4-amino-2-methyl-5-(diphosphooxymethyl)pyrimidine + 2 H(+) = thiamine phosphate + CO2 + diphosphate [RHEA:47848]
  4-methyl-5-(2-phosphooxyethyl)-thiazole + 4-amino-2-methyl-5-(diphosphooxymethyl)pyrimidine + H(+) = thiamine phosphate + diphosphate [RHEA:22328]
  2-[(2R,5Z)-2-carboxy-4-methylthiazol-5(2H)-ylidene]ethyl phosphate + 4-amino-2-methyl-5-(diphosphooxymethyl)pyrimidine + 2 H(+) = thiamine phosphate + CO2 + diphosphate [RHEA:47844]

Sub-pathway: thiamine diphosphate from thiamine phosphate
Step 1 of 1: thiamine-phosphate kinase (EC 2.7.4.16). Genes: thiL (HUO07_05870, A0A7Y6RB14)
  thiamine phosphate + ATP = thiamine diphosphate + ADP [RHEA:15913]

Not placed at a step:
Member: phosphomethylpyrimidine synthase (EC 4.1.99.17). Genes: thiC (HUO07_12430, A0A7Y6V9Y3)
  5-amino-1-(5-phospho-beta-D-ribosyl)imidazole + S-adenosyl-L-methionine = 4-amino-2-methyl-5-(phosphooxymethyl)pyrimidine + CO + 5'-deoxyadenosine + formate + L-methionine + 3 H(+) [RHEA:24840]
Member: thiazole synthase (EC 2.8.1.10). Genes: thiG (HUO07_07470, A0A7Y6V8J9)
  [ThiS sulfur-carrier protein]-C-terminal-Gly-aminoethanethioate + 2-iminoacetate + 1-deoxy-D-xylulose 5-phosphate = [ThiS sulfur-carrier protein]-C-terminal Gly-Gly + 2-[(2R,5Z)-2-carboxy-4-methylthiazol-5(2H)-ylidene]ethyl phosphate + 2 H2O + H(+) [RHEA:26297]
Member: aminopyrimidine aminohydrolase (EC 3.5.99.2). Genes: tenA (HUO07_12425, A0A7Y6V9K3)
  4-amino-5-aminomethyl-2-methylpyrimidine + H2O = 4-amino-5-hydroxymethyl-2-methylpyrimidine + NH4(+) [RHEA:31799]
  thiamine + H2O = 5-(2-hydroxyethyl)-4-methylthiazole + 4-amino-5-hydroxymethyl-2-methylpyrimidine + H(+) [RHEA:17509]
Other members. Genes: HUO07_06685 (A0A7Y6RC80), thiO (HUO07_18795, A0A7Y6RG81), thiD (HUO07_07385, A0A7Y6V7Y4)
